Biotin biosynthesis in Weissella koreensis KACC 15510

Genome GCF_000219805.1 (Bacilli); 1 of 8 orthologous groups present.

- UbiE, Ubiquinone/menaquinone biosynthesis C-methylase UbiE/MenG (COG2226): WKK_RS01005 (WP_013989163.1, 242 aa), WKK_RS02955 (WP_013989402.1, 285 aa), WKK_RS05375 (WP_006845093.1, 250 aa)
Not found in this genome: CypX (COG2124), BioW (COG1424), BioF (COG0156), BioA (COG0161), BioD (COG0132), BioB (COG0502), BirA2 (COG0340)
